# Vesicle trafficking > multi-pathway trafficking regulation > vesicle tethering > HOPS/CORVET tethering complexes > HOPS-specific component VPS41/VAM2

Organism: Arabidopsis thaliana
Source: MapMan bin assignment (MapMan store resource 532)

Genes assigned to this bin (1):
- VPS41 (vacuolar protein sorting 41)

Identifier: 22.5.2.9.6
Parent bin: Vesicle trafficking > multi-pathway trafficking regulation > vesicle tethering > HOPS/CORVET tethering complexes
